Pertussis - Pseudoduganella umbonata
KEGG pathway mum05133
Organism: Pseudoduganella umbonata (Prokaryotes > Bacteria > Betaproteobacteria > Pseudoduganella)
Projected from a reference pathway through KEGG orthologs, so not all of it need apply to this organism.
Class: Human Diseases > Infectious disease: bacterial

Pertussis, also known as whooping cough, is an acute respiratory infectious disease caused by a bacteria called Bordetella Pertussis. The characteristic symptoms are paroxysmal cough, inspiratory wheezing and post-tussive vomiting. Following the inhalation of respiratory secretions from an infected individual, bacteria enter the upper respiratory tract and adhere to epithelial cells. Several adhesion factors have been implicated: the filamentous hemagglutinin (FHA), fimbriae, and pertactin (Prn). Pertussis toxin (Ptx) and adenylate cyclase toxin (ACT) have been identified so far as major protein toxins of B. pertussis. PTX is a hexameric AB5-type exotoxin. Catalytic A subunit catalyzes the ADP-ribosylation of the Gi subunits of the heterotrimeric G protein, then inhibits multiple downstream pathways. ACT is able to penetrate the cytoplasmic membrane of host cells and becomes activated through the cleavage and the binding of calmodulin (CaM). Activated ACT converts ATP to cyclic AMP and subverts cellular signaling pathways.

## Genes
FCL38_19090: HlyD family type I secretion periplasmic adaptor subunit [K11003]
FCL38_19095: peptidase domain-containing ABC transporter [K11004]
FCL38_17825: TolC family outer membrane protein [K12340]
